AMP biosynthesis via salvage pathway in Stieleria varia

Class: Purine metabolism. Proteins placed by automatic annotation (unreviewed entries).

Sub-pathway: AMP from ADP
Step 1 of 1: adenylate kinase (EC 2.7.4.3). Genes: adk_1 (Pla52n_12150, A0A5C6B1P1)
  AMP + ATP = 2 ADP [RHEA:12973]

Sub-pathway: AMP from adenine
Step 1 of 1: adenine phosphoribosyltransferase (EC 2.4.2.7). Genes: apt (Pla52n_02440, A0A5C6B8A6)
  AMP + diphosphate = 5-phospho-alpha-D-ribose 1-diphosphate + adenine [RHEA:16609]

Not placed at a step:
Other members. Genes: iolC_2 (Pla52n_54090, A0A5C6A5K6)
